Type IVB secretion/DNA transfer system in Sebaldella termitidis ATCC 33386

Genome GCF_000024405.1 (Fusobacteriota); 1 of 7 orthologous groups present.

- DotG, Type IVB secretion/DNA transfer system protein DotG/IcmE, contains pentapeptide repeats (COG1357): STERM_RS02235 (WP_012859928.1, 198 aa), STERM_RS06635 (WP_012860809.1, 272 aa), STERM_RS09195 (WP_012861324.1, 194 aa)
Not found in this genome: DotC (COG6034), DotD (COG6035), DotE (COG6036), DotF (COG6037), DotH (COG6038), DotN (COG6039)
